Glycogen biosynthesis in Clohesyomyces aquaticus

Class: Glycan biosynthesis. Proteins placed by automatic annotation (unreviewed entries).

Member: glycogen(starch) synthase (EC 2.4.1.11). Genes: BCR34DRAFT_472264 (A0A1Y2A9V9)
  [(1->4)-alpha-D-glucosyl](n) + UDP-alpha-D-glucose = [(1->4)-alpha-D-glucosyl](n+1) + UDP + H(+) [RHEA:18549]
Member: H(+)-transporting two-sector ATPase (EC 7.1.2.2). Genes: BCR34DRAFT_610609 (A0A1Y2A7J6)
  ATP + H2O + 4 H(+)(in) = ADP + phosphate + 5 H(+)(out) [RHEA:57720]
Other members. Genes: BCR34DRAFT_608983 (A0A1Y1Y0R3), BCR34DRAFT_503060 (A0A1Y2ABG9)
